# Mycolic acid biosynthesis - Parageobacillus thermoglucosidasius C56-YS93
KEGG pathway gth00074
Organism: Parageobacillus thermoglucosidasius C56-YS93 (Prokaryotes > Bacteria > Bacilli > Parageobacillus)
Genes are placed on KEGG's reference pathway by orthology. The organism may not use every step.
Class: Metabolism > Lipid metabolism

Mycolic acids are alpha-alkyl, beta-hydroxy long-chain fatty acids, which are essential components of the cell walls of mycobacteria and related bacteria such as Nocardia and Rhodococcus. The structures of mycolic acids are composed of a meromycolic chain and an alpha-branch. Functional groups and carbon chain lengths vary depending on the genus, species and strain levels of bacteria. Corynebacteria also synthesize mycolic acids, called corynomycolic acids, which are shorter and less modified than mycobacterial mycolic acids. In mycobacteria, the biosynthetic pathway starts with de novo synthesis and elongation of fatty acids by FAS I and FAS II, respectively. FAS II products undergo further elongation, desaturation and modification to produce meromycolic acids, while carboxylation of very-long-chain acyl-CoA further elongated by FAS I yields carboxyacyl-CoA (alpha-branch). Mycolic beta-ketoester formed by condensation of the activated meromycolic chain and the carboxylated acyl chain, upon reduction, leads to the mature mycolate, TMM (trehalose monomycolate). Mycolyltransferase (Ag85) then catalyzes the transfer of a mycolate from TMM to the cell wall arabinogalactan and to other TMMs to form mAGP and TDM (trehalose dimycolate), respectively.

Reactions:
Malonyl-CoA + Acyl-carrier protein => Malonyl-[acyl-carrier protein]. Malonyl-CoA + Acyl-carrier protein <=> CoA + Malonyl-[acyl-carrier protein] (R01626, EC 2.3.1.39). Catalysed by [acyl-carrier-protein] S-malonyltransferase: Geoth_2733.
Apo-[acyl-carrier protein] => Acyl-carrier protein. CoA + Apo-[acyl-carrier protein] <=> Adenosine 3',5'-bisphosphate + Acyl-carrier protein (R01625, EC 2.7.8.7). Catalysed by holo-[acyl-carrier protein] synthase: Geoth_3620, Geoth_3703.

Other genes on the map:
Geoth_2731: acyl carrier protein [K02078]
